Pathway: Cysteine and methionine metabolism - Candidatus Pelagibacter sp. IMCC9063
KEGG pathway pel00270
Organism: Candidatus Pelagibacter sp. IMCC9063 (Prokaryotes > Bacteria > Alphaproteobacteria > Pelagibacter)
Projected from a reference pathway through KEGG orthologs, so not all of it need apply to this organism.
Class: Metabolism > Amino acid metabolism

[Methionine biosynthesis, aspartate => homoserine => methionine (module M00017, partly present)]
Step 1: L-Aspartate => 4-Phospho-L-aspartate. ATP + L-Aspartate <=> ADP + 4-Phospho-L-aspartate (R00480, EC 2.7.2.4). Catalysed by aspartate kinase: SAR11G3_00144.
Step 2: 4-Phospho-L-aspartate => L-Aspartate 4-semialdehyde. L-Aspartate 4-semialdehyde + Orthophosphate + NADP+ <=> 4-Phospho-L-aspartate + NADPH + H+ (R02291, EC 1.2.1.11). Catalysed by aspartate-semialdehyde dehydrogenase: SAR11G3_00471.
Step 3: L-Aspartate 4-semialdehyde <=> L-Homoserine. L-Homoserine + NAD+ <=> L-Aspartate 4-semialdehyde + NADH + H+ (R01773, EC 1.1.1.3). Catalysed by homoserine dehydrogenase: SAR11G3_01121. Alternatively: L-Homoserine + NADP+ <=> L-Aspartate 4-semialdehyde + NADPH + H+ (R01775, EC 1.1.1.3). Catalysed by homoserine dehydrogenase: SAR11G3_01121.
Step 4: L-Homoserine <=> O-Succinyl-L-homoserine. Succinyl-CoA + L-Homoserine <=> CoA + O-Succinyl-L-homoserine (R01777, EC 2.3.1.46). Catalysed by homoserine O-acetyltransferase/O-succinyltransferase: SAR11G3_00504.
Step 5: O-Succinyl-L-homoserine => L-Cystathionine. Reaction R03260. No gene is listed for this step.
Step 6: From the product of step 3: L-Homoserine => O-Phospho-L-homoserine. Reaction R01771. No gene is listed for this step.
Step 7: O-Phospho-L-homoserine => L-Cystathionine. Reaction R13363. No gene is listed for this step.
Step 8: L-Cystathionine => L-Homocysteine. Reaction R01286. No gene is listed for this step.
Step 9: L-Homocysteine => L-Methionine. Reaction R00946 or R04405. No gene is listed for this step.

[Methionine degradation (module M00035, partly present)]
Step 1: L-Methionine => S-Adenosyl-L-methionine. Orthophosphate + Diphosphate + S-Adenosyl-L-methionine <=> ATP + L-Methionine + H2O (R00177, EC 2.5.1.6). Catalysed by S-adenosylmethionine synthetase: SAR11G3_00344.
Step 2: S-Adenosyl-L-methionine => S-Adenosyl-L-homocysteine. Reaction R04858. No gene is listed for this step.
Step 3: S-Adenosyl-L-homocysteine => L-Homocysteine. S-Adenosyl-L-homocysteine + H2O <=> Adenosine + L-Homocysteine (R00192, EC 3.13.2.1). Catalysed by adenosylhomocysteinase: SAR11G3_00307.
Step 4: L-Serine + L-Homocysteine => L-Cystathionine. Reaction R01290. No gene is listed for this step.

[Further reactions]
* S-Adenosylmethioninamine => 5'-Methylthioadenosine. S-Adenosylmethioninamine + Putrescine <=> 5'-Methylthioadenosine + Spermidine (R01920, EC 2.5.1.16). Catalysed by spermidine synthase: SAR11G3_01356.
* 5'-Methylthioadenosine => 5-Methylthio-D-ribose. 5'-Methylthioadenosine + H2O <=> Adenine + 5-Methylthio-D-ribose (R01401, EC 3.2.2.9). Catalysed by adenosylhomocysteine nucleosidase: SAR11G3_01357.
* 5'-Methylthioadenosine => S-Methyl-5-thio-D-ribose 1-phosphate. 5'-Methylthioadenosine + Orthophosphate <=> Adenine + S-Methyl-5-thio-D-ribose 1-phosphate (R01402, EC 2.4.2.28). Catalysed by purine-nucleoside/S-methyl-5'-thioadenosine phosphorylase / adenosine deaminase: SAR11G3_00722.
* S-Adenosyl-L-homocysteine => S-Ribosyl-L-homocysteine. S-Adenosyl-L-homocysteine + H2O <=> S-Ribosyl-L-homocysteine + Adenine (R00194, EC 3.2.2.9). Catalysed by adenosylhomocysteine nucleosidase: SAR11G3_01357.
* O-Acetyl-L-serine + Hydrogen sulfide => L-Cysteine. O-Acetyl-L-serine + Hydrogen sulfide <=> L-Cysteine + Acetate (R00897, EC 2.5.1.47). Catalysed by cysteine synthase: SAR11G3_01081.
* Methanethiol => L-Methionine. O-Acetyl-L-homoserine + Methanethiol <=> L-Methionine + Acetate (R00651, EC 2.5.1.49). Catalysed by O-acetylhomoserine (thiol)-lyase: SAR11G3_00271.
* L-Homoserine => O-Acetyl-L-homoserine. Acetyl-CoA + L-Homoserine <=> CoA + O-Acetyl-L-homoserine (R01776, EC 2.3.1.31). Catalysed by homoserine O-acetyltransferase/O-succinyltransferase: SAR11G3_00504.
* O-Acetyl-L-homoserine => L-Homocysteine. O-Acetyl-L-homoserine + Hydrogen sulfide <=> L-Homocysteine + Acetate (R01287, EC 2.5.1.49). Catalysed by O-acetylhomoserine (thiol)-lyase: SAR11G3_00271.
* O-Acetyl-L-homoserine => L-Homocysteine. O-Acetyl-L-homoserine + Thiosulfate + Thioredoxin + H+ <=> L-Homocysteine + Sulfite + Thioredoxin disulfide + Acetate (R02026). Catalysed by O-acetylhomoserine (thiol)-lyase: SAR11G3_00271.
* 2-Oxobutanoate <=> (S)-2-Aminobutanoate. (S)-2-Aminobutanoate + 2-Oxoglutarate <=> 2-Oxobutanoate + L-Glutamate (R10991, EC 2.6.1.42). Catalysed by branched-chain amino acid aminotransferase: SAR11G3_00727.
* (S)-2-Aminobutanoate => gamma-L-Glutamyl-L-2-aminobutyrate. ATP + L-Glutamate + (S)-2-Aminobutanoate <=> ADP + Orthophosphate + gamma-L-Glutamyl-L-2-aminobutyrate (R10993, EC 6.3.2.2). Catalysed by glutamate---cysteine ligase: SAR11G3_00288.
* gamma-L-Glutamyl-L-2-aminobutyrate => Ophthalmate. ATP + gamma-L-Glutamyl-L-2-aminobutyrate + Glycine <=> ADP + Orthophosphate + Ophthalmate (R10994, EC 6.3.2.3). Catalysed by glutathione synthase: SAR11G3_00287.
* O-Succinyl-L-homoserine => L-Homocysteine. O-Succinyl-L-homoserine + Hydrogen sulfide <=> L-Homocysteine + Succinate (R01288, EC 2.5.1.-). Catalysed by O-succinylhomoserine sulfhydrylase: SAR11G3_00778.
* 3-Sulfino-L-alanine => 3-Sulfinylpyruvate. 3-Sulfino-L-alanine + 2-Oxoglutarate <=> 3-Sulfinylpyruvate + L-Glutamate (R02619, EC 2.6.1.1). Catalysed by aspartate aminotransferase: SAR11G3_00735, SAR11G3_00999.
* Mercaptopyruvate => Pyruvate. Mercaptopyruvate + Thioredoxin <=> Hydrogen sulfide + Pyruvate + Thioredoxin disulfide (R03105, EC 2.8.1.2). Catalysed by thiosulfate/3-mercaptopyruvate sulfurtransferase: SAR11G3_00783, SAR11G3_00297.
* L-Cysteine <=> Mercaptopyruvate. L-Cysteine + 2-Oxoglutarate <=> Mercaptopyruvate + Glutamate (R00896, EC 2.6.1.1). Catalysed by aspartate aminotransferase: SAR11G3_00735, SAR11G3_00999.
* L-Cysteate <=> 3-Sulfopyruvate. L-Cysteate + 2-Oxoglutarate <=> 3-Sulfopyruvate + L-Glutamate (R02433, EC 2.6.1.1). Catalysed by aspartate aminotransferase: SAR11G3_00735, SAR11G3_00999.
* O-Phospho-L-serine <=> 3-Phosphonooxypyruvate. O-Phospho-L-serine + 2-Oxoglutarate <=> 3-Phosphonooxypyruvate + L-Glutamate (R04173, EC 2.6.1.52). Catalysed by phosphoserine aminotransferase: SAR11G3_00846.
* 3-Phosphonooxypyruvate <=> 3-Phospho-D-glycerate. 3-Phospho-D-glycerate + NAD+ <=> 3-Phosphonooxypyruvate + NADH + H+ (R01513, EC 1.1.1.95). Catalysed by D-3-phosphoglycerate dehydrogenase / 2-oxoglutarate reductase: SAR11G3_00847.
* O-Phospho-L-serine => L-Cysteine. O-Phospho-L-serine + Hydrogen sulfide <=> L-Cysteine + Orthophosphate (R07274, EC 2.5.1.47). Catalysed by cysteine synthase: SAR11G3_01081.
* (2R)-3-Sulfolactate <=> 3-Sulfopyruvate. (2R)-3-Sulfolactate + NAD+ <=> 3-Sulfopyruvate + NADH + H+ (R07136, EC 1.1.1.37). Catalysed by malate dehydrogenase: SAR11G3_00477.
